Cytoskeleton in muscle cells - Poecilia mexicana (shortfin molly)
KEGG pathway pmei04820
Organism: Poecilia mexicana (shortfin molly) (Eukaryotes > Animals > Fishes > other Teleostei)
Projected from a reference pathway through KEGG orthologs, so not all of it need apply to this organism.
Class: Cellular Processes > Cell motility

Genes
- col1a1a (106906588): collagen alpha-1(I) chain isoform X1 [K06236]
- col1a1b (106932422): collagen type I alpha [K06236]
- col1a2 (106923972): collagen alpha-2(I) chain isoform X1 [K06236]
- 106904961: collagen alpha-2(V) chain-like [K19721]
- col5a2b (106920539): collagen alpha-2(V) chain isoform X1 [K19721]
- 106906202: collagen alpha-1(I) chain-like isoform X1 [K19721]
- col5a3a (106915656): collagen alpha-1(XI) chain-like isoform X1 [K19721]
- col5a1 (106908147): collagen alpha-1(V) chain-like isoform X1 [K19721]
- 106908231: collagen alpha-1(XI) chain-like [K19721]
- col24a1 (106903444): collagen alpha-1(XXIV) chain-like [K19721]
- 106925803: collagen alpha-1(XI) chain-like [K19721]
- col11a2 (106934280): collagen alpha-1(XI) chain-like isoform X1 [K19721]
- col27a1b (106922569): collagen alpha-1(XXVII) chain B-like [K19721]
- col11a1a (106929023): collagen alpha-1(XI) chain isoform X1 [K19721]
- col27a1a (106930905): collagen alpha-1(XXVII) chain A-like [K19721]
- col9a1c (106906528): collagen type IX alpha [K08131]
- col9a1b (106915508): collagen type IX alpha [K08131]
- col9a2 (106916972): collagen alpha-2(IX) chain [K08131]
- col9a3 (106917471): collagen alpha-3(IX) chain [K08131]
- col9a1a (106930259): collagen alpha-1(IX) chain [K08131]
- dcn (106918879): decorin [K04660]
- 106912357: collagen type VI alpha [K06238]
- col6a3 (106908206): collagen alpha-3(VI) chain isoform X1 [K06238]
- col6a2 (106932359): collagen alpha-2(VI) chain isoform X1 [K06238]
- col6a1 (106932361): collagen alpha-1(VI) chain [K06238]
- 106927884: collagen type VI alpha [K06238]
- thbs1b (106929407): thrombospondin-1 [K16857]
- thbs1a (106930609): thrombospondin 1 [K16857]
- thbs4b (106912547): thrombospondin 2/3/4/5 [K04659]
- 106915175: thrombospondin 2/3/4/5 [K04659]
- thbs3a (106906937): thrombospondin-3 [K04659]
- comp (106907139): cartilage oligomeric matrix protein isoform X1 [K04659]
- thbs2a (106915519): thrombospondin-2 isoform X1 [K04659]
- thbs4a (106921277): thrombospondin-4 isoform X1 [K04659]
- fbn1 (106903740): fibrillin-1 isoform X1 [K06825]
- fbn3 (106924922): fibrillin-3 isoform X1 [K23342]
- col4a4 (106910226): collagen type IV alpha [K06237]
- 106925666: collagen type IV alpha [K06237]
- 106925667: collagen type IV alpha [K06237]
- col4a2 (106927484): collagen alpha-2(IV) chain isoform X1 [K06237]
- col4a1 (106927497): collagen alpha-1(IV) chain [K06237]
- col4a6 (106929247): collagen alpha-6(IV) chain isoform X1 [K06237]
- col4a5 (106929249): collagen alpha-5(IV) chain isoform X1 [K06237]
- col4a3 (106929771): collagen type IV alpha [K06237]
- fbln1 (106916618): fibulin-1 isoform X1 [K17307]
- fbln1 (106917204): fibulin-1-like isoform X1 [K17307]
- fbln2 (106920614): fibulin-2-like [K17307]
- 106923836: fibulin-2-like [K17307]
- hspg2 (106921820): basement membrane-specific heparan sulfate proteoglycan core protein isoform X1 [K06255]
- nid1a (106923823): nidogen-1 [K06826]
- nid2a (106930685): nidogen-2 isoform X1 [K06826]
- fn1a (106917213): fibronectin 1 [K05717]
- 106933018: syndecan-2-B-like [K16336]
- sdc2 (106927638): syndecan-2-like [K16336]
- sdc3 (106907087): syndecan-3-like [K16337]
- sdc4 (106922867): syndecan 4 [K16338]
- 106924039: syndecan 4 [K16338]
- bgnb (106931700): biglycan [K08118]
- 106916760: desmoglein-2-like [K07597]
- 106909340: desmoglein-2-like [K07597]
- 106909341: desmoglein-2-like [K07597]
- 106918917: desmoglein-2-like isoform X1 [K07597]
- 106919380: plakophilin-1-like [K12642]
- jupa (106931515): junction plakoglobin-like isoform X1 [K10056]
- dspa (106918915): desmoplakin isoform X1 [K10381]
- vimr1 (106908862): desmin-like [K07606]
- viml (106910498): vimentin A2-like [K07606]
- 106904310: desmin-like [K07610]
- desma (106904311): desmin-like [K07610]
- desmb (106919589): desmin [K07610]
- 106904693: desmin-like [K07610]
- lama1 (106910326): laminin subunit alpha-1 isoform X1 [K05637]
- lama2 (106928323): laminin subunit alpha-2 isoform X1 [K05637]
- itga1 (106912354): integrin alpha-1 isoform X1 [K06480]
- itga2.2 (106929047): integrin alpha-2 [K06481]
- itga2b (106932929): integrin alpha-8-like [K06476]
- itga3b (106920056): integrin alpha-3-like isoform X1 [K06482]
- 106927142: integrin alpha-3-like isoform X1 [K06482]
- itga4 (106918911): integrin alpha-4 isoform X1 [K06483]
- itga5 (106904966): integrin alpha-5 [K06484]
- 106925041: integrin alpha-5-like [K06484]
- 106905600: integrin alpha-6-like [K06485]
- itga6a (106933834): integrin alpha-6-like isoform X1 [K06485]
- itga6 (106934103): integrin alpha-6 isoform X1 [K06485]
- itga7 (106908760): integrin alpha 7 [K06583]
- itga8 (106923119): integrin alpha-8 [K06584]
- itga9 (106931712): integrin alpha-9 [K06585]
- itga10 (106917894): integrin alpha-10 [K06586]
- 106910954: integrin alpha 11 [K06587]
- itga11a (106930365): integrin alpha-11 isoform X1 [K06587]
- itgav (106929168): integrin alpha-V [K06487]
- itgb1a (106925521): integrin beta-1 isoform X1 [K05719]
- itgb3b (106907592): integrin beta-3 [K06493]
- 106927715: integrin beta-3-like [K06493]
- itgb4 (106905455): integrin beta-4 isoform X1 [K06525]
- itgb5 (106919432): integrin beta-5 [K06588]
- itgb6 (106914841): integrin beta-6 [K06589]
- itgb8 (106903382): integrin beta-8 [K06591]
- tln2b (106933402): talin-2 isoform X1 [K06271]
- tln2a (106920794): talin-2 isoform X1 [K06271]
- tln1 (106929956): talin-1 isoform X1 [K06271]
- 106915155: vinculin-like isoform X1 [K05700]
- 106907749: vinculin-like [K05700]
- vclb (106928330): vinculin [K05700]
- actn2b (106906181): alpha-actinin-2 [K21073]
- actn3b (106917592): alpha-actinin-3 [K21073]
- actb1 (106908123): actin, cytoplasmic 2 [K05692]
- actb2 (106927995): actin, cytoplasmic 1 [K05692]
- 106908804: dystroglycan 1 [K06265]
- dag1 (106929752): dystroglycan 1 [K06265]
- sgca (106932424): alpha-sarcoglycan isoform X1 [K12565]
- sgce (106923965): epsilon-sarcoglycan isoform X1 [K27061]
- sgcb (106906416): beta-sarcoglycan [K12566]
- sgcd (106904654): delta-sarcoglycan-like isoform X1 [K12563]
- 106933389: delta-sarcoglycan-like [K12563]
- sgcg (106915098): gamma-sarcoglycan [K12564]
- sgcz (106923585): zeta-sarcoglycan isoform X1 [K27062]
- sspn (106916045): sarcospan [K22194]
- dmd (106924357): dystrophin isoform X1 [K10366]
- snta1 (106920124): alpha-1-syntrophin [K24063]
- sntb2 (106908258): beta-2-syntrophin [K24064]
- sntb1 (106931803): beta-1-syntrophin isoform X1 [K24064]
- dtna (106930718): dystrobrevin alpha isoform X1 [K26998]
- flncb (106934123): filamin-C-like isoform X1 [K27393]
- 106916484: filamin-C-like isoform X1 [K27393]
- 106919873: sodium/potassium-transporting ATPase subunit alpha-1 [K01539; EC 7.2.2.13]
- atp1a1a.1 (106919874): sodium/potassium-transporting ATPase subunit alpha-1 [K01539; EC 7.2.2.13]
- atp1a3b (106917865): sodium/potassium-transporting ATPase subunit alpha-3 isoform X1 [K01539; EC 7.2.2.13]
- atp1a3a (106926231): sodium/potassium-transporting ATPase subunit alpha-3-like [K01539; EC 7.2.2.13]
- 106933341: sodium/potassium-transporting ATPase subunit alpha-2-like [K01539; EC 7.2.2.13]
- atp1a2a (106930725): sodium/potassium-transporting ATPase subunit alpha-2-like isoform X1 [K01539; EC 7.2.2.13]
- 106904742: sodium/potassium-transporting ATPase subunit beta-2-like isoform X1 [K01540]
- atp1b2a (106912851): sodium/potassium-transporting ATPase subunit beta-2-like [K01540]
- 106914287: sodium/potassium-transporting ATPase subunit beta-3-like [K01540]
- atp1b1a (106914741): sodium/potassium-transporting ATPase subunit beta-1 [K01540]
- atp1b4 (106915302): protein ATP1B4 [K01540]
- 106916372: sodium/potassium-transporting ATPase subunit beta-1-like [K01540]
- 106916374: sodium/potassium-transporting ATPase subunit beta-233-like [K01540]
- 106932281: sodium/potassium-transporting ATPase subunit beta-233-like [K01540]
- atp1b2b (106922190): sodium/potassium-transporting ATPase subunit beta-2-like isoform X1 [K01540]
- atp1b3a (106929954): sodium/potassium-transporting ATPase subunit beta-3 [K01540]
- 106933896: ankyrin-3-like isoform X1 [K09259]
- 106914045: ankyrin-3-like isoform X1 [K09259]
- sptan1 (106927053): spectrin alpha chain, non-erythrocytic 1 isoform X1 [K06114]
- 106916297: spectrin beta chain, non-erythrocytic 1 isoform X1 [K06115]
- sptbn4a (106917445): spectrin beta chain, non-erythrocytic 4-like isoform X1 [K06115]
- 106934240: spectrin beta chain, non-erythrocytic 1-like isoform X1 [K06115]
- sptbn4b (106921477): spectrin beta chain, non-erythrocytic 4 isoform X1 [K06115]
- sptbn2 (106916656): spectrin beta chain, non-erythrocytic 1-like isoform X1 [K23932]
- csrp1b (106921008): cysteine and glycine-rich protein 1-like [K09377]
- csrp2 (106927201): cysteine and glycine-rich protein 2 [K09377]
- csrp3 (106930057): cysteine and glycine-rich protein 3 [K09377]
- csrp1a (106925370): cysteine and glycine-rich protein 1 [K09377]
- 106914938: myosin heavy chain 1/2/3/4/8/13/7B/15 [K24220]
- 106914939: myosin heavy chain 1/2/3/4/8/13/7B/15 [K24220]
- 106914940: myosin heavy chain 1/2/3/4/8/13/7B/15 [K24220]
- 106915618: myosin heavy chain 1/2/3/4/8/13/7B/15 [K24220]
- 106915643: myosin heavy chain 1/2/3/4/8/13/7B/15 [K24220]
- 106927116: myosin heavy chain 1/2/3/4/8/13/7B/15 [K24220]
- 106933646: myosin heavy chain 1/2/3/4/8/13/7B/15 [K24220]
- 106909044: myosin heavy chain 6/7 [K17751]
- 106931402: myosin heavy chain 6/7 [K17751]
- 106931403: myosin heavy chain 6/7 [K17751]
- 106915498: myosin heavy chain 9/10/11/14 [K10352]
- 106917321: myosin heavy chain 9/10/11/14 [K10352]
- 106917322: myosin heavy chain 9/10/11/14 [K10352]
- 106909572: myosin heavy chain 9/10/11/14 [K10352]
- myh11a (106926719): myosin-11 isoform X1 [K10352]
- 106930816: myosin heavy chain 9/10/11/14 [K10352]
- 106931388: myosin heavy chain 9/10/11/14 [K10352]
- myl1 (106918799): myosin light chain 1/3, skeletal muscle isoform [K05738]
- myl13 (106914248): myosin light chain 3 [K12749]
- 106906084: myosin light chain 4 [K12750]
- 106931922: myosin regulatory light chain 2 [K10351]
- myl2a (106927814): myosin regulatory light chain 2 [K10351]
- myl2b (106931433): myosin regulatory light chain 2 [K10351]
- myl7 (106929046): myosin regulatory light chain 2, atrial isoform [K12754]
- myl9b (106914399): myosin regulatory light chain 9 [K12755]
- mylpfb (106925968): fast skeletal myosin light chain 2 [K12758]
- mylpfa (106929603): myosin regulatory light chain 2, skeletal muscle isoform [K12758]
- mybpc1 (106914461): myosin-binding protein C, slow-type isoform X1 [K12557]
- mybpc2b (106918745): myosin-binding protein C, fast-type-like isoform X1 [K12558]
- mybpc2a (106921181): myosin-binding protein C, fast-type isoform X1 [K12558]
- mybpc3 (106909674): myosin-binding protein C, cardiac-type-like isoform X1 [K12568]
- 106909989: myosin-binding protein C, cardiac-type-like isoform X1 [K12568]
- mybphb (106921011): myosin-binding protein H-like isoform X1 [K24494]
- mybpha (106925246): myosin-binding protein H-like isoform X1 [K24494]
- actc1b (106915026): actin, alpha cardiac muscle [K12314]
- actc1 (106906445): actin, alpha cardiac muscle 1 [K12314]
- actc1a (106907938): actin, alpha cardiac muscle [K12314]
- acta1b (106924149): actin, alpha skeletal muscle [K12314]
- tnnc1a (106904453): troponin C, slow skeletal and cardiac muscles [K05865]
- 106906803: troponin C, slow skeletal and cardiac muscles [K05865]
- 106925032: troponin C, slow skeletal and cardiac muscles [K05865]
- 106921009: troponin I, slow skeletal muscle [K10371]
- tnni4b.1 (106929117): troponin I, slow skeletal muscle [K10371]
- 106929126: troponin I, slow skeletal muscle [K10371]
- 106929134: troponin I, slow skeletal muscle [K10371]
- 106929141: troponin I, slow skeletal muscle [K10371]
- tnni1a (106925384): troponin I, slow skeletal muscle [K10371]
- 106931842: troponin I, slow skeletal muscle [K10371]
- 106906111: troponin T, slow skeletal muscle [K10372]
- tnnt1 (106909594): troponin T, slow skeletal muscle [K10372]
- tnnt1 (106910831): troponin T, slow skeletal muscle isoform X1 [K10372]
- tnnc2.1 (106905121): troponin C, skeletal muscle [K12042]
- tnnc2.2 (106905122): troponin C, skeletal muscle [K12042]
- 106925575: troponin I, fast skeletal muscle [K12043]
- 106925577: troponin I, fast skeletal muscle [K12043]
- 106925578: troponin I, fast skeletal muscle [K12043]
- 106925579: troponin I, fast skeletal muscle [K12043]
- 106923722: troponin I, fast skeletal muscle [K12043]
- tnnt3a (106925574): troponin T, fast skeletal muscle [K12046]
- 106923709: troponin T, fast skeletal muscle [K12046]
- tnnt2e (106916646): troponin T, cardiac muscle [K12045]
- tnnt2b (106921006): troponin T, cardiac muscle [K12045]
- tnnt2d (106929192): troponin T, cardiac muscle [K12045]
- tnnt2a (106925341): troponin T, cardiac muscle isoform X1 [K12045]
- tpm1 (106933399): tropomyosin alpha-1 chain isoform X1 [K10373]
- 106920798: tropomyosin 1 [K10373]
- tpm2 (106929958): tropomyosin 2 [K10374]
- tpm3 (106932553): tropomyosin 3 [K09290]
- 106932708: tropomyosin 3 [K09290]
- 106914771: tropomyosin 4 [K10375]
- tpm4a (106929302): tropomyosin 4 [K10375]
- ttn.2 (106916095): titin [K12567; EC 2.7.11.1]
- 106928839: titin-like [K12567; EC 2.7.11.1]
- myot (106932985): myotilin isoform X1 [K19875]
- tcap (106927718): telethonin [K19879]
- 106928717: telethonin-like [K19879]
- synpo2a (106930632): synaptopodin-2-like isoform X1 [K24066]
- 106903449: nebulin-like isoform X1 [K25865]
- myoz1a (106904959): myozenin-1-like [K26050]
- myoz2a (106930633): myozenin-2 [K26050]
- myoz3 (106905156): myozenin-3 isoform X1 [K26050]
- myoz2b (106919303): myozenin-2-like [K26050]
- myoz1b (106907300): myozenin-1-like [K26050]
- pdlim2 (106915004): PDZ and LIM domain protein 2-like [K23353]
- 106908236: PDZ and LIM domain protein 4-like [K23353]
- 106931970: PDZ and LIM domain protein 3-like [K23353]
- pdlim4 (106933680): PDZ and LIM domain protein 4 [K23353]
- pdlim1 (106930454): PDZ and LIM domain protein 1 isoform X1 [K23353]
- 106911716: F-actin-capping protein subunit alpha [K10364]
- capza1b (106930117): F-actin-capping protein subunit alpha [K10364]
- capzb (106924281): F-actin-capping protein subunit beta isoform X1 [K10365]
- xirp2b (106903881): xin actin-binding repeat-containing protein 2-like [K27381]
- xirp1 (106926975): xin actin-binding repeat-containing protein 1 isoform X1 [K27381]
- xirp2a (106917585): xin actin-binding repeat-containing protein 2 isoform X1 [K27381]
- nrap (106907553): nebulin-related-anchoring protein isoform X1 [K24421]
- mypn (106920950): myopalladin isoform X1 [K22028]
- pdlim5b (106905012): PDZ and LIM domain protein 5-like isoform X1 [K19867]
- pdlim7 (106905823): PDZ and LIM domain protein 7 [K19867]
- 106916373: LIM domain-binding protein 3-like [K19867]
- pdlim5a (106916789): PDZ and LIM domain protein 5-like isoform X1 [K19867]
- tmod2 (106919701): tropomodulin-3 isoform X1 [K10370]
- tmod1 (106904936): tropomodulin-1 isoform X1 [K10370]
- tmod4 (106920364): tropomodulin-4 [K10370]
- 106932721: zyxin-like [K06273]
- zyx (106921360): zyxin [K06273]
- fhl1a (106916380): four and a half LIM domains protein 1 isoform X1 [K14365]
- 106931254: four and a half LIM domains protein 1-like [K14365]
- 106908890: four and a half LIM domains protein 2-like [K14380]
- 106910329: four and a half LIM domains protein 2-like [K14380]
- fhl2a (106920890): four and a half LIM domains protein 2 [K14380]
- fhl3a (106908383): four and a half LIM domains protein 3 isoform X1 [K24414]
- 106910292: four and a half LIM domains protein 3-like [K24414]
- lmod2b (106919366): leiomodin-2 [K22030]
- lmod3 (106907056): leiomodin-3 [K22030]
- lmod1b (106903416): leiomodin-1 [K22030]
- ankrd1a (106929216): ankyrin repeat domain-containing protein 1 isoform X1 [K21433]
- fmnl1b (106917286): formin-like protein 1 isoform X1 [K23957]
- fmnl3 (106932954): formin-like protein 3 isoform X1 [K23957]
- fmnl2b (106928010): formin-like protein 2 isoform X1 [K23957]
- fmnl2a (106923869): formin-like protein 2 isoform X1 [K23957]
- fmnl1a (106925135): formin-like protein 1 [K23957]
- 106914507: inverted formin-2-like isoform X1 [K23958]
- inf2 (106915012): inverted formin-2-like [K23958]
- daam1b (106919667): dishevelled associated activator of morphogenesis [K04512]
- daam2 (106921210): disheveled-associated activator of morphogenesis 2 isoform X1 [K04512]
- daam1 (106921647): disheveled-associated activator of morphogenesis 1 [K04512]
- diaph1 (106924639): protein diaphanous homolog 1 isoform X1 [K05740]
- diaph2 (106920028): protein diaphanous homolog 2 [K05741]
- diaph3 (106925058): protein diaphanous homolog 3-like isoform X1 [K05745]
- fmn2a (106914055): formin-2-like [K02184]
- 106907342: formin-2-like [K02184]
- myom2b (106906072): myomesin-2-like [K24495]
- myom1b (106916087): M-protein, striated muscle-like isoform X1 [K24495]
- 106916425: myomesin-3-like [K24495]
- myom3 (106917961): myomesin-3 [K24495]
- myom1a (106923672): myomesin-1-like isoform X1 [K24495]
- myom2a (106930247): myomesin-2 isoform X1 [K24495]
- eno3 (106904638): beta-enolase [K01689; EC 4.2.1.11]
- 106919922: gamma-enolase [K01689; EC 4.2.1.11]
- eno1b (106914931): alpha-enolase-like [K01689; EC 4.2.1.11]
- eno1a (106918536): enolase isoform X1 [K01689; EC 4.2.1.11]
- eno2 (106927920): gamma-enolase [K01689; EC 4.2.1.11]
- ank2b (106903446): ankyrin-2 isoform X1 [K09255]
- 106928655: ankyrin-2-like isoform X1 [K09255]
- ckmb (106908397): creatine kinase M-type-like [K27382; EC 2.7.3.2]
- ckma (106917459): creatine kinase M-type [K27382; EC 2.7.3.2]
- trim55b (106903246): tripartite motif-containing protein 55-like isoform X1 [K10654]
- trim101 (106932198): tripartite motif-containing protein 54-like isoform X1 [K10654]
- ampd1 (106908221): AMP deaminase 1 isoform X1 [K01490; EC 3.5.4.6]
- ampd2b (106918513): AMP deaminase 2-like isoform X1 [K01490; EC 3.5.4.6]
- ampd3b (106920729): AMP deaminase 3-like isoform X1 [K01490; EC 3.5.4.6]
- 106928190: AMP deaminase 2-like isoform X1 [K01490; EC 3.5.4.6]
- ampd3a (106923851): AMP deaminase 3 [K01490; EC 3.5.4.6]
- obscna (106905750): obscurin-like isoform X1 [K17531; EC 2.7.11.1]
- obscnb (106905861): obscurin isoform X1 [K17531; EC 2.7.11.1]
- capn3a (106919034): calpain-3 isoform X1 [K08573; EC 3.4.22.54]
- capn3b (106924031): calpain-3-like isoform X1 [K08573; EC 3.4.22.54]
- plecb (106923443): plectin-like isoform X1 [K10388]
- syne3 (106921638): nesprin-3 isoform X1 [K21761]
- syne1a (106920051): nesprin-1 isoform X1 [K19326]
- syne1b (106908873): nesprin-1-like [K19326]
- 106919779: uncharacterized protein LOC106919779 isoform X1 [K19347]
- sun1b (106929355): SUN domain-containing protein 1-like isoform X1 [K19347]
- 106924756: SUN domain-containing protein 1-like isoform X1 [K19347]
- tmem43 (106918064): transmembrane protein 43 [K27488]
- 106918526: emerin-like [K12569]
- emd (106924495): emerin homolog 1-like [K12569]
- lmna (106904678): lamin [K12641]
- 106927640: lamin A/C [K12641]
- lmnb1 (106906817): lamin-B1 [K07611]
- lmnb2 (106908126): lamin-B2 [K07611]

Related pathways
- ECM-receptor interaction; Motor proteins
